One subsystem of EMBL GEMs Hymenobacter gelipurpurascens DSM 11116, a genome-scale metabolic model of Hymenobacter gelipurpurascens DSM 11116: 12 reactions and 16 genes.
The model file names no subsystems; reactions are grouped by the subsystem or pathway that their identifiers have in BiGG, VMH, KEGG or MetaCyc, so a group may be only a fragment of its pathway.

- ATP [cytosol] + H2O [cytosol] + Calcium [extracellular space] → ADP [cytosol] + Calcium [cytosol] + H+ [cytosol] + Phosphate [cytosol]. Calcium transport via ABC system (EC 3.6.3.8), encoded by WP_088842895.1.
- L-Lactate + Ubiquinone-8 → Pyruvate + Ubiquinol-8 in the cytosol. L-Lactate dehydrogenase (ubiquinone) (EC 1.1.2.3), encoded by WP_088842232.1 and WP_088844119.1 and WP_088845364.1.
- H2O + Pyruvate + Ubiquinone-8 → Acetate + CO2 + Ubiquinol-8 in the cytosol. Pyruvate oxidase, encoded by WP_088844010.1.
- L-Lactate + Menaquinone 8 → Menaquinol 8 + Pyruvate in the cytosol. L-Lactate dehydrogenase (menaquinone) (EC 1.1.2.3), encoded by WP_088842232.1 and WP_088844119.1 and WP_088845364.1.
- H+ + Menaquinone 8 + NADH → Menaquinol 8 + NAD+ in the cytosol. NADH dehydrogenase (menaquinone-8 & 0 protons), encoded by WP_088843466.1 or WP_088843539.1 or WP_088844325.1.
- H+ + NADH + Ubiquinone-8 → NAD+ + Ubiquinol-8 in the cytosol. NADH dehydrogenase (ubiquinone-8 ), encoded by WP_088843466.1 or WP_088843539.1.
- H+ + NADPH + Ubiquinone-8 → NADP+ + Ubiquinol-8 in the cytosol. NADPH Quinone Reductase (Ubiquinone-8), encoded by WP_088842826.1.
- H+ + Menaquinone 8 + NADPH → Menaquinol 8 + NADP+ in the cytosol. NADPH Quinone Reductase (Menaquinone-8), encoded by WP_088844325.1.
- H+ + NADPH + Ubiquinone → NADP+ + Ubiquinol in the cytosol. QRr, encoded by WP_088841996.1.
- H+ + NADPH + Oxidized thioredoxin → NADP+ + Reduced thioredoxin in the cytosol. Thioredoxin reductase (NADPH) (EC 1.8.1.9), encoded by WP_088842141.1 or WP_088844102.1 or WP_088844711.1 or WP_088844844.1 or WP_088844917.1 or (WP_088842141.1 and WP_088844080.1) or (WP_088842141.1 and WP_088844844.1).
- 2-Demethylmenaquinone 8 + H+ + NADH → 2-Demethylmenaquinol 8 + NAD+ in the cytosol. NADH dehydrogenase (demethylmenaquinone-8 & 0 protons), encoded by WP_088843466.1 or WP_088843539.1.
- 2-Demethylmenaquinol 8 [cytosol] + 2 H+ [periplasm] + Thiosulfate [periplasm] → 2-Demethylmenaquinone 8 [cytosol] + 2 H+ [cytosol] + Hydrogen sulfide [periplasm] + Sulfite [periplasm]. Thiosulfate Dehydrogenase Demethylmenaquinol 8  periplasm, no gene assigned.

Subsystem: Oxidative Phosphorylation